Corynebacterium-Pseudopelargi (paromita98/RECONSTRUCTION-OF-GENOME-SCALE-METABOLIC-MODEL): hypoglycin biosynthesis
Organism: Corynebacterium pseudopelargi
3 reactions and 1 gene.

1. L-serine ammonia-lyase, EC 4.3.1.19, 4.2.1.16
   L-Serine -> Pyruvate + NH3  (cytosol)
   KEGG R00220, R00223; MetaNetX MNXR104339

2. glutathione gamma-glutamylaminopeptidase, EC 3.4.19.13
   H2O + GSH -> L-Glutamate + Cys-Gly  (cytosol)
   KEGG R00494; MetaNetX MNXR100136

3. L-threonine ammonia-lyase (2-oxobutanoate-forming), EC 4.3.1.19, 4.2.1.16
   L-Threonine -> NH3 + 2-Oxobutyrate  (cytosol)
   Genes: NZ_CP033898_1_841936_843168
   KEGG R00996; MetaNetX MNXR104714